Bacterial secretion system - Mycolicibacterium flavescens
KEGG pathway mflv03070
Organism: Mycolicibacterium flavescens (Prokaryotes > Bacteria > Actinomycetota > Mycolicibacterium)
Genes are placed on KEGG's reference pathway by orthology. The organism may not use every step.
Class: Environmental Information Processing > Membrane transport

[Genes]
secDF_2 (NCTC10271_02987): protein-export membrane protein, SecD/SecF family [K03072]
secDF_1 (NCTC10271_02986): protein translocase subunit secF [K03074]
secE (NCTC10271_04185): Preprotein translocase subunit SecE [K03073]
secG (NCTC10271_02861): protein-export membrane protein [K03075]
secY (NCTC10271_04077): preprotein translocase subunit SecY [K03076]
yajC (NCTC10271_02988): preprotein translocase subunit YajC [K03210]
yidC (NCTC10271_05189): membrane protein insertase [K03217]
secA2 (NCTC10271_02563): preprotein translocase subunit SecA (ATPase, RNA helicase) [K03070; EC 7.4.2.8]
secA1 (NCTC10271_03832): Preprotein translocase subunit SecA [K03070; EC 7.4.2.8]
ftsY (NCTC10271_03369): signal recognition particle-docking protein FtsY [K03110]
ffh (NCTC10271_03365): signal recognition particle protein [K03106; EC 3.6.5.4]
tatA (NCTC10271_02105): twin arginine translocase protein A [K03116]
tatB (NCTC10271_01240): twin arginine-targeting protein translocase TatB [K03117]
tatC2 (NCTC10271_02106): twin arginine targeting protein translocase subunit TatC [K03118]
